Ribosome - Arsenicicoccus sp. oral taxon 190
KEGG pathway ars03010
Organism: Arsenicicoccus sp. oral taxon 190 (Prokaryotes > Bacteria > Actinomycetota > Arsenicicoccus)
Genes are placed on KEGG's reference pathway by orthology. The organism may not use every step.
Class: Genetic Information Processing > Translation

[Genes]
  ADJ73_08900: 16S ribosomal RNA [K01977]
  ADJ73_10955: 16S ribosomal RNA [K01977]
  ADJ73_08905: 23S ribosomal RNA [K01980]
  ADJ73_10960: 23S ribosomal RNA [K01980]
  ADJ73_08910: 5S ribosomal RNA [K01985]
  ADJ73_10965: 5S ribosomal RNA [K01985]
  rpsA (ADJ73_11530): 30S ribosomal protein S1 [K02945]
  ADJ73_14855: 30S ribosomal protein S2 [K02967]
  ADJ73_08100: 30S ribosomal protein S3 [K02982]
  ADJ73_08205: 30S ribosomal protein S4 [K02986]
  ADJ73_08155: 30S ribosomal protein S5 [K02988]
  ADJ73_05405: 30S ribosomal protein S6 [K02990]
  ADJ73_08035: 30S ribosomal protein S7 [K02992]
  ADJ73_08140: 30S ribosomal protein S8 [K02994]
  ADJ73_08245: 30S ribosomal protein S9 [K02996]
  ADJ73_08065: 30S ribosomal protein S10 [K02946]
  ADJ73_08200: 30S ribosomal protein S11 [K02948]
  ADJ73_08030: 30S ribosomal protein S12 [K02950]
  ADJ73_08195: 30S ribosomal protein S13 [K02952]
  ADJ73_07015: 30S ribosomal protein S14 [K02954]
  rpsN (ADJ73_08135): 30S ribosomal protein S14 [K02954]
  ADJ73_09900: 30S ribosomal protein S15 [K02956]
  ADJ73_14940: 30S ribosomal protein S16 [K02959]
  ADJ73_08115: 30S ribosomal protein S17 [K02961]
  ADJ73_05415: 30S ribosomal protein S18 [K02963]
  ADJ73_08090: 30S ribosomal protein S19 [K02965]
  ADJ73_14435: 30S ribosomal protein S20 [K02968]
  ADJ73_08000: 50S ribosomal protein L1 [K02863]
  ADJ73_08085: 50S ribosomal protein L2 [K02886]
  ADJ73_08070: 50S ribosomal protein L3 [K02906]
  ADJ73_08075: 50S ribosomal protein L4 [K02926]
  ADJ73_08130: 50S ribosomal protein L5 [K02931]
  ADJ73_08145: 50S ribosomal protein L6 [K02933]
  ADJ73_05420: 50S ribosomal protein L9 [K02939]
  ADJ73_08010: 50S ribosomal protein L10 [K02864]
  ADJ73_07995: 50S ribosomal protein L11 [K02867]
  ADJ73_08015: 50S ribosomal protein L7 [K02935]
  ADJ73_08240: 50S ribosomal protein L13 [K02871]
  ADJ73_08120: 50S ribosomal protein L14 [K02874]
  ADJ73_08165: 50S ribosomal protein L15 [K02876]
  ADJ73_08105: 50S ribosomal protein L16 [K02878]
  ADJ73_08215: 50S ribosomal protein L17 [K02879]
  ADJ73_08150: 50S ribosomal protein L18 [K02881]
  rplS (ADJ73_14920): 50S ribosomal protein L19 [K02884]
  ADJ73_10880: 50S ribosomal protein L20 [K02887]
  ADJ73_10190: 50S ribosomal protein L21 [K02888]
  ADJ73_08095: 50S ribosomal protein L22 [K02890]
  ADJ73_08080: 50S ribosomal protein L23 [K02892]
  ADJ73_08125: 50S ribosomal protein L24 [K02895]
  ADJ73_00570: 50S ribosomal protein L25 [K02897]
  ADJ73_10195: 50S ribosomal protein L27 [K02899]
  ADJ73_07030: 50S ribosomal protein L28 [K02902]
  ADJ73_15095: 50S ribosomal protein L28 [K02902]
  ADJ73_08110: 50S ribosomal protein L29 [K02904]
  ADJ73_08160: 50S ribosomal protein L30 [K02907]
  ADJ73_15825: 50S ribosomal protein L31 [K02909]
  ADJ73_07025: 50S ribosomal protein L32 [K02911]
  ADJ73_15065: 50S ribosomal protein L32 [K02911]
  ADJ73_07020: 50S ribosomal protein L33 [K02913]
  ADJ73_07950: 50S ribosomal protein L33 [K02913]
  ADJ73_05235: 50S ribosomal protein L34 [K02914]
  ADJ73_10875: 50S ribosomal protein L35 [K02916]
  rpmJ (ADJ73_08190): 50S ribosomal protein L36 [K02919]
